Organism: Glycine max
Source: MapMan bin assignment (MapMan store resource 533)

Delta-9 stearoyl-ACP desaturase (5):
ACPD, glyma.13g038700, SACPD, SACPD-C, SAD2

Acyl-CoA desaturase (2):
FAD5.2 FAD5.1

Trans-delta-3-hexadecenoic phosphatidylglycerol desaturase (2):
- LOC100795628 (fatty acid desaturase 4, chloroplastic)
- LOC100793638 (fatty acid desaturase 4, chloroplastic)

MapMan bin: Lipid metabolism > fatty acid metabolism > fatty acid desaturation > first desaturation
Identifier: 5.1.7.2
Parent bin: Lipid metabolism > fatty acid metabolism > fatty acid desaturation
Child terms with annotated genes: Lipid metabolism > fatty acid metabolism > fatty acid desaturation > first desaturation > delta-9 stearoyl-ACP desaturase (AAD) (5); Lipid metabolism > fatty acid metabolism > fatty acid desaturation > first desaturation > acyl-CoA desaturase (ADS/FAD5) (2); Lipid metabolism > fatty acid metabolism > fatty acid desaturation > first desaturation > trans-delta-3-hexadecenoic acid phosphatidylglycerol desaturase (FAD4) (2)
